# Sulfur metabolism - Rhizobium sp. Kim5
KEGG pathway rhk00920
Organism: Rhizobium sp. Kim5 (Prokaryotes > Bacteria > Alphaproteobacteria > Rhizobium)
Genes are placed on KEGG's reference pathway by orthology. The organism may not use every step.
Class: Metabolism > Energy metabolism

[Cysteine biosynthesis, serine => cysteine (module M00021, complete in this genome)]
(1) L-Serine => O-Acetyl-L-serine. L-Serine + Acetyl-CoA <=> O-Acetyl-L-serine + CoA (R00586, EC 2.3.1.30). Catalysed by serine O-acetyltransferase: cysE-2 (Kim5_CH03985), cysE-1 (Kim5_CH02041).
(2) O-Acetyl-L-serine + Hydrogen sulfide => L-Cysteine. O-Acetyl-L-serine + Hydrogen sulfide <=> L-Cysteine + Acetate (R00897, EC 2.5.1.47). Catalysed by cysteine synthase: cysK (Kim5_CH00340), cysB (Kim5_CH01915).

[Further reactions]
  Sulfate <=> Adenylyl sulfate. ATP + Sulfate <=> Diphosphate + Adenylyl sulfate (R00529, EC 2.7.7.4). Catalysed by sulfate adenylyltransferase subunit 1: cysN (Kim5_CH01259); sulfate adenylyltransferase subunit 2: cysD (Kim5_CH01260).
  3'-Phosphoadenylyl sulfate => Sulfite. Thioredoxin + 3'-Phosphoadenylyl sulfate <=> Thioredoxin disulfide + Sulfite + Adenosine 3',5'-bisphosphate (R02021, EC 1.8.4.8). Catalysed by phosphoadenosine phosphosulfate reductase: cysH (Kim5_CH01261).
  Sulfite <=> Hydrogen sulfide. Hydrogen sulfide + 3 NADP+ + 3 H2O <=> Sulfite + 3 NADPH + 3 H+ (R00858, EC 1.8.1.2). Catalysed by sulfite reductase (NADPH) hemoprotein beta-component: Kim5_CH02124.
  3-(Methylthio)propanoyl-CoA => 3-(Methylthio)acryloyl-CoA. 3-(Methylthio)propanoyl-CoA + Acceptor <=> 3-(Methylthio)acryloyl-CoA + Reduced acceptor (R11130, EC 1.3.99.41). Catalysed by 3-(methylsulfanyl)propanoyl-CoA dehydrogenase: Kim5_CH00591, Kim5_CH01025.
  3'-Phosphoadenylyl sulfate => Adenylyl sulfate. 3'-Phosphoadenylyl sulfate + H2O <=> Adenylyl sulfate + Orthophosphate (R00508, EC 3.1.3.7). Catalysed by 3'(2'), 5'-bisphosphate nucleotidase: cysQ (Kim5_CH03602).
  O-Succinyl-L-homoserine + Hydrogen sulfide => Succinate + L-Homocysteine. O-Succinyl-L-homoserine + Hydrogen sulfide <=> L-Homocysteine + Succinate (R01288, EC 2.5.1.-). Catalysed by O-succinylhomoserine sulfhydrylase: metZ (Kim5_CH00554).
  Thiosulfate => Sulfite. Thiosulfate + Cyanide ion <=> Sulfite + Thiocyanate (R01931, EC 2.8.1.1). Catalysed by thiosulfate/3-mercaptopyruvate sulfurtransferase: sseA (Kim5_CH01913).
  L-Homoserine => O-Succinyl-L-homoserine. Succinyl-CoA + L-Homoserine <=> CoA + O-Succinyl-L-homoserine (R01777, EC 2.3.1.46). Catalysed by homoserine O-succinyltransferase/O-acetyltransferase: metA (Kim5_CH04399).
  Alkanesulfonate => Sulfite. Alkanesulfonate + Reduced FMN + Oxygen <=> Aldehyde + FMN + Sulfite + H2O (R07210, EC 1.14.14.5). Catalysed by FMN reductase: msuE-1 (Kim5_PA00191), msuE-2 (Kim5_PD00011); alkanesulfonate monooxygenase: ssuD (Kim5_PB00154).
  Methanesulfonic acid => Sulfite. Methanesulfonic acid + Reduced FMN + Oxygen <=> FMN + Sulfite + H2O + Formaldehyde (R10206, EC 1.14.14.34, 1.14.14.5). Catalysed by FMN reductase: msuE-1, msuE-2; alkanesulfonate monooxygenase: ssuD.

[Other genes on the map]
  cysP (Kim5_PB00239): sulfate uptake ABC transporter substrate-binding protein CysP [K23163]
  cysT (Kim5_PB00238): sulfate ABC transporter permease protein CysT [K02046]
  cysW (Kim5_PB00237): sulfate ABC transporter permease protein CysW [K02047]
  cysA (Kim5_PB00236): sulfate ABC transporter ATP-binding protein CysA [K02045; EC 7.3.2.3]
  tauA (Kim5_PD00020): taurine ABC transporter substrate-binding protein TauA [K15551]
  tauC (Kim5_PD00018): taurine ABC transporter permease protein TauC [K15552]
  tauB (Kim5_PD00019): taurine ABC transporter ATP-binding protein TauB [K10831; EC 7.6.2.7]
  Kim5_PC00298: nitrate/sulfonate ABC transporter substrate-binding protein [K15553]
  Kim5_PD00503: nitrate/sulfonate ABC transporter substrate-binding protein [K15553]
  Kim5_PD00505: nitrate/sulfonate ABC transporter permease protein [K15554]
  Kim5_PC00300: nitrate/sulfonate ABC transporter permease protein [K15554]
  Kim5_PD00504: nitrate/sulfonate ABC transporter ATP-binding protein [K15555; EC 7.6.2.14]
  Kim5_PC00299: nitrate/sulfonate ABC transporter ATP-binding protein [K15555; EC 7.6.2.14]

[Modules complete in this genome]
  Cysteine biosynthesis, serine => cysteine (M00021)
